beta-Alanine metabolism - Triticum urartu (red wild einkorn wheat)
KEGG pathway tua00410
Organism: Triticum urartu (red wild einkorn wheat) (Eukaryotes > Plants > Monocots > Grass family)
Derived from the reference map by orthology, which does not show that the pathway is active here.
Class: Metabolism > Metabolism of other amino acids

[Pyrimidine degradation, uracil => beta-alanine, thymine => 3-aminoisobutanoate (module M00046, complete in this genome)]
Step 1: Uracil <=> 5,6-Dihydrouracil. 5,6-Dihydrouracil + NADP+ <=> Uracil + NADPH + H+ (R00978, EC 1.3.1.2). Catalysed by dihydropyrimidine dehydrogenase (NADP+): PYD1 (125514550).
Step 2: 5,6-Dihydrouracil <=> 3-Ureidopropionate. 5,6-Dihydrouracil + H2O <=> 3-Ureidopropionate (R02269, EC 3.5.2.2). Catalysed by dihydropyrimidinase: PYD2 (125545106).
Step 3: 3-Ureidopropionate <=> beta-Alanine. 3-Ureidopropionate + H2O <=> beta-Alanine + CO2 + Ammonia (R00905, EC 3.5.1.6). Catalysed by beta-ureidopropionase: BETA-UP (125509882).
Step 4: New starting compound: Thymine => (R)-5,6-Dihydrothymine. (R)-5,6-Dihydrothymine + NADP+ <=> Thymine + NADPH + H+ (R01415, EC 1.3.1.2). Catalysed by dihydropyrimidine dehydrogenase (NADP+): PYD1.
Step 5: (R)-5,6-Dihydrothymine => (R)-3-Ureidoisobutyrate. (R)-5,6-Dihydrothymine + H2O <=> (R)-3-Ureidoisobutyrate (R03055, EC 3.5.2.2). Catalysed by dihydropyrimidinase: PYD2.
Step 6: (R)-3-Ureidoisobutyrate => (R)-3-Amino-2-methylpropanoate. (R)-3-Ureidoisobutyrate + H2O <=> (R)-3-Amino-2-methylpropanoate + CO2 + Ammonia (R04666, EC 3.5.1.6). Catalysed by beta-ureidopropionase: BETA-UP.

[Malonate semialdehyde pathway, propanoyl-CoA => acetyl-CoA (module M00013, partly present)]
Step 1: Propanoyl-CoA <=> Propenoyl-CoA. Propanoyl-CoA + Oxygen <=> Propenoyl-CoA + Hydrogen peroxide (R12356, EC 1.3.3.6). Catalysed by acyl-CoA oxidase: ACX4 (125550419), 125519927, 125521056, 125521772, 125525032.
Step 2: Propenoyl-CoA <=> 3-Hydroxypropionyl-CoA. 3-Hydroxypropionyl-CoA <=> Propenoyl-CoA + H2O (R03045, EC 4.2.1.17). Catalysed by enoyl-CoA hydratase: ECHIA (125531014).
Step 3: 3-Hydroxypropionyl-CoA <=> 3-Hydroxypropanoate. 3-Hydroxypropanoate + CoA <=> 3-Hydroxypropionyl-CoA + H2O (R03158, EC 3.1.2.4). Catalysed by 3-hydroxyisobutyryl-CoA hydrolase: 125544808, 125510967, 125511007, 125513157, 125519901.
Step 4: 3-Hydroxypropanoate <=> 3-Oxopropanoate. 3-Hydroxypropanoate + NAD+ <=> 3-Oxopropanoate + NADH + H+ (R01608, EC 1.1.1.59). Catalysed by 3-hydroxyisobutyrate/3-hydroxypropionate dehydrogenase: 125522132.
Step 5: 3-Oxopropanoate => Acetyl-CoA. 3-Oxopropanoate + CoA + NAD+ <=> Acetyl-CoA + CO2 + NADH + H+ (R00705, EC 1.2.1.18, 1.2.1.27). Catalysed by malonate-semialdehyde dehydrogenase (acetylating) / methylmalonate-semialdehyde dehydrogenase: ALDH6B2 (125539803). Alternatively: 3-Oxopropanoate + CoA + NADP+ <=> Acetyl-CoA + CO2 + NADPH + H+ (R00706, EC 1.2.1.18). Catalysed by malonate-semialdehyde dehydrogenase (acetylating) / methylmalonate-semialdehyde dehydrogenase: ALDH6B2.

[Further reactions]
  beta-Alanine => Pantothenate. ATP + (R)-Pantoate + beta-Alanine <=> AMP + Diphosphate + Pantothenate (R02473, EC 6.3.2.1). Catalysed by pantoate--beta-alanine ligase: PANC (125553200).
  L-Aspartate => beta-Alanine. L-Aspartate <=> beta-Alanine + CO2 (R00489, EC 4.1.1.15). Catalysed by glutamate decarboxylase: 125527202, 125527987, 125550441, 125550443, 125552387, 125536965, 125554311, 125538427, 125541752, 125542343.
  Malonyl-CoA => Acetyl-CoA. Malonyl-CoA <=> Acetyl-CoA + CO2 (R00233, EC 4.1.1.9). Catalysed by malonyl-CoA decarboxylase: 125509244.
  Spermine => Spermidine + 3-Aminopropanal. Spermine + Oxygen + H2O <=> Spermidine + 3-Aminopropanal + Hydrogen peroxide (R09076, EC 1.5.3.16, 1.5.3.17). Catalysed by spermine oxidase: PAO5 (125544408); polyamine oxidase: 125525230, 125525237, 125530466, 125554102, 125522541; polyamine oxidase: 125527638, 125539728, 125539768.
  3-Aminopropanal => beta-Alanine. 3-Aminopropanal + NAD+ + H2O <=> beta-Alanine + NADH + H+ (R00904, EC 1.2.1.3). Catalysed by aldehyde dehydrogenase (NAD+): 125525423, 125513904, 125513907, 125550836, 125550837, 125514471, 125539218, 125508521; aldehyde dehydrogenase family 7 member A1: ALDH7B4 (125509339).
  Spermidine => 1,3-Diaminopropane + 4-Aminobutyraldehyde. Spermidine + Oxygen + H2O <=> 1,3-Diaminopropane + 4-Aminobutyraldehyde + Hydrogen peroxide (R01914, EC 1.5.3.14). Catalysed by polyamine oxidase: 125525230, 125525237, 125530466, 125554102, 125522541.
  4-Aminobutyraldehyde => 4-Aminobutanoate. 4-Aminobutyraldehyde + NAD+ + H2O <=> 4-Aminobutanoate + NADH + H+ (R02549, EC 1.2.1.3). Catalysed by aldehyde dehydrogenase (NAD+): 125525423, 125513904, 125513907, 125550836, 125550837, 125514471, 125539218, 125508521; aldehyde dehydrogenase family 7 member A1: ALDH7B4.
  1,3-Diaminopropane => 3-Aminopropanal. 1,3-Diaminopropane + Oxygen + H2O <=> 3-Aminopropanal + Ammonia + Hydrogen peroxide (R03139, EC 1.4.3.21). Catalysed by primary-amine oxidase: 125528524, LOC125551354 (125551354), LOC125535414 (125535414), LOC125515965 (125515965), LOC125552791 (125552791).
  Spermidine => 3-Aminopropanal. Spermidine + Oxygen + H2O <=> Putrescine + 3-Aminopropanal + Hydrogen peroxide (R09077, EC 1.5.3.17). Catalysed by polyamine oxidase: 125527638, 125539728, 125539768.

[Compounds on the reference map, across all species]
Acetyl-CoA; L-Aspartate; Malonyl-CoA; beta-Alanine; Propanoyl-CoA; Uracil; L-Histidine; 3-Oxopropanoate; Spermidine; 4-Aminobutanoate; Malonate; Carnosine; 5,6-Dihydrouracil; 4-Aminobutyraldehyde; Spermine; Propynoate; Pantothenate; Propenoyl-CoA; 1,3-Diaminopropane; 3-Hydroxypropanoate; N-Acetyl-beta-alanine; beta-Alanyl-N(pi)-methyl-L-histidine; beta-Alanyl-CoA; 3-Ureidopropionate; D-4'-Phosphopantothenate; Quinolinate; beta-Alanyl-L-arginine; beta-Alanyl-L-lysine; 3-Aminopropanal; 3-Hydroxypropionyl-CoA; beta-Nitropropanoate; 3-Aminopropiononitrile

[Modules complete in this genome]
  Pyrimidine degradation, uracil => beta-alanine, thymine => 3-aminoisobutanoate (M00046)

[Related pathways]
  Fatty acid biosynthesis; Pyrimidine metabolism; Alanine, aspartate and glutamate metabolism; Arginine and proline metabolism; Cyanoamino acid metabolism; Propanoate metabolism; Pantothenate and CoA biosynthesis
